GMP biosynthesis via salvage pathway in Frigidibacter albus

Class: Purine metabolism. Proteins placed by automatic annotation (unreviewed entries).

Sub-pathway: GMP from guanine
Step 1 of 1: hypoxanthine phosphoribosyltransferase (EC 2.4.2.8); xanthine phosphoribosyltransferase (EC 2.4.2.22). Genes: gpt (GS660_12520, A0A6L8VHV9)
  IMP + diphosphate = hypoxanthine + 5-phospho-alpha-D-ribose 1-diphosphate [RHEA:17973]
  GMP + diphosphate = guanine + 5-phospho-alpha-D-ribose 1-diphosphate [RHEA:25424]
  XMP + diphosphate = xanthine + 5-phospho-alpha-D-ribose 1-diphosphate [RHEA:10800]
